Photosynthesis > calvin cycle > ribulose-1,5-bisphosphat carboxylase/oxygenase (RuBisCo) activity > RuBisCo assembly > CPN60 chaperonin heterodimer
Calamus simplicifolius, MapMan bin assignment (PLAZA 5.0)

Identifier: 1.2.1.2.1
Parent bin: Photosynthesis > calvin cycle > ribulose-1,5-bisphosphat carboxylase/oxygenase (RuBisCo) activity > RuBisCo assembly
Child terms with annotated genes: Photosynthesis > calvin cycle > ribulose-1,5-bisphosphat carboxylase/oxygenase (RuBisCo) activity > RuBisCo assembly > CPN60 chaperonin heterodimer > subunit alpha (2); Photosynthesis > calvin cycle > ribulose-1,5-bisphosphat carboxylase/oxygenase (RuBisCo) activity > RuBisCo assembly > CPN60 chaperonin heterodimer > subunit beta (2)

Photosynthesis > calvin cycle > ribulose-1,5-bisphosphat carboxylase/oxygenase (RuBisCo) activity > RuBisCo assembly > CPN60 chaperonin heterodimer > subunit alpha (2):
CALSI_Maker00003619, CALSI_Maker00012929

Photosynthesis > calvin cycle > ribulose-1,5-bisphosphat carboxylase/oxygenase (RuBisCo) activity > RuBisCo assembly > CPN60 chaperonin heterodimer > subunit beta (2):
CALSI_Maker00033376, CALSI_Maker00034793
